Organism: Micromonospora endolithica. Proteins placed by automatic annotation (unreviewed entries).

Sub-pathway: D-glyceraldehyde 3-phosphate and glycerone phosphate from D-glucose
Step 2 of 4: glucose-6-phosphate isomerase (EC 5.3.1.9). Genes: pgi (D7223_02495, A0A3A9ZT63)
  alpha-D-glucose 6-phosphate = beta-D-fructose 6-phosphate [RHEA:11816]
Step 3 of 4: diphosphate--fructose-6-phosphate 1-phosphotransferase (EC 2.7.1.90). Genes: pfp (D7223_03525, A0A3A9ZRQ3)
  beta-D-fructose 6-phosphate + diphosphate = beta-D-fructose 1,6-bisphosphate + phosphate + H(+) [RHEA:13613]
Step 4 of 4: fructose-bisphosphate aldolase (EC 4.1.2.13). Genes: D7223_16385 (A0A3A9ZDG8)
  beta-D-fructose 1,6-bisphosphate = D-glyceraldehyde 3-phosphate + dihydroxyacetone phosphate [RHEA:14729]

Sub-pathway: D-glyceraldehyde 3-phosphate from glycerone phosphate
Step 1 of 1: triose-phosphate isomerase (EC 5.3.1.1). Genes: tpiA (D7223_02525, A0A3A9ZRA8)
  D-glyceraldehyde 3-phosphate = dihydroxyacetone phosphate [RHEA:18585]

Sub-pathway: pyruvate from D-glyceraldehyde 3-phosphate
Step 2 of 5: phosphoglycerate kinase (EC 2.7.2.3). Genes: pgk (D7223_02530, A0A3A9ZTL4)
  (2R)-3-phosphoglycerate + ATP = (2R)-3-phospho-glyceroyl phosphate + ADP [RHEA:14801]
Step 3 of 5: phosphoglycerate mutase (2,3-diphosphoglycerate-dependent) (EC 5.4.2.11); phosphoglycerate mutase (2,3-diphosphoglycerate-independent) (EC 5.4.2.12). Genes: gpmA (D7223_29765, A0A3A9YV57)
  (2R)-2-phosphoglycerate = (2R)-3-phosphoglycerate [RHEA:15901]
Step 4 of 5: phosphopyruvate hydratase (EC 4.2.1.11). Genes: eno (D7223_20350, A0A3A9Z4K3)
  (2R)-2-phosphoglycerate = phosphoenolpyruvate + H2O [RHEA:10164]
Step 5 of 5: pyruvate kinase (EC 2.7.1.40). Genes: pyk (D7223_02845, A0A3A9ZR14)
  pyruvate + ATP = phosphoenolpyruvate + ADP + H(+) [RHEA:18157]

Pathway: glycolysis (carbohydrate degradation) in Micromonospora endolithica.
